Organism: Mus musculus (translated from human by orthology)
Evidence: text mining, prediction, high-throughput screens or automatic expansion of pathway diagrams; not curated as such by hand

Text-mined or predicted regulation:
Transcription factors without a cited paper, each regulates transcription of [this gene product]: Ctcf, Egr1, Foxa1, Foxp1, Gata2, Hnf4a, Mitf, Prdm14, Sox2, Stat1, Tal1, Tfap2c [PAZAR, DoRothEA confidence D]

Target: Chsy3
Identifier: Q5DTK1
Protein name: Chondroitin sulfate synthase 3